A KEGG organism pathway
Organism: Vibrio sabulosilitoris MAO6
Genes are placed on KEGG's reference pathway by orthology. The organism may not use every step.
Only part of this genome's gene assignments is listed here.

## Reactions
  Succinate <=> Fumarate. Quinone + Succinate <=> Hydroquinone + Fumarate (R02164, EC 1.3.5.1). Catalysed by succinate dehydrogenase flavoprotein subunit: frdA (MAO6_04610); succinate dehydrogenase subunit C: frdC (MAO6_04590).
  Pyruvate => Acetyl-CoA. Acetyl-CoA + Formate <=> CoA + Pyruvate (R00212, EC 2.3.1.54). Catalysed by formate C-acetyltransferase: pflB (MAO6_24420).
  Pyruvate => (S)-2-Acetolactate. (S)-2-Acetolactate + CO2 <=> 2 Pyruvate (R00226, EC 2.2.1.6). Catalysed by acetolactate synthase I/III small subunit: ilvN (MAO6_30250).
  Butanal => Butanoyl-CoA. Butanal + CoA + NAD+ <=> Butanoyl-CoA + NADH + H+ (R01172, EC 1.2.1.10). Catalysed by acetaldehyde dehydrogenase / alcohol dehydrogenase: adhE (MAO6_25000).

The pathway described above: Butanoate metabolism - Vibrio sabulosilitoris MAO6
KEGG pathway vsb00650
Class: Metabolism > Carbohydrate metabolism
